L-arginine biosynthesis in Imhoffiella purpurea

Class: Amino-acid biosynthesis. Proteins placed by automatic annotation (unreviewed entries).

Sub-pathway: N(2)-acetyl-L-ornithine from L-glutamate
Step 1 of 4: amino-acid N-acetyltransferase (EC 2.3.1.1). Genes: argA (D779_1513, W9VXS0)
  L-glutamate + acetyl-CoA = N-acetyl-L-glutamate + CoA + H(+) [RHEA:24292]
Step 1 of 4: amino-acid N-acetyltransferase (EC 2.3.1.1); glutamate N-acetyltransferase (EC 2.3.1.35). Genes: argJ (D779_1246, W9V7V2)
  L-glutamate + acetyl-CoA = N-acetyl-L-glutamate + CoA + H(+) [RHEA:24292]
  N(2)-acetyl-L-ornithine + L-glutamate = N-acetyl-L-glutamate + L-ornithine [RHEA:15349]
Step 2 of 4: acetylglutamate kinase (EC 2.7.2.8). Genes: argB (D779_0922, W9W3N0)
  N-acetyl-L-glutamate + ATP = N-acetyl-L-glutamyl 5-phosphate + ADP [RHEA:14629]
Step 3 of 4: N-acetyl-gamma-glutamyl-phosphate reductase (EC 1.2.1.38). Genes: argC (D779_3254, W9VAA1)
  N-acetyl-L-glutamate 5-semialdehyde + phosphate + NADP(+) = N-acetyl-L-glutamyl 5-phosphate + NADPH + H(+) [RHEA:21588]
Step 4 of 4: acetylornithine transaminase (EC 2.6.1.11). Genes: argD (D779_1967, W9V626)
  N(2)-acetyl-L-ornithine + 2-oxoglutarate = N-acetyl-L-glutamate 5-semialdehyde + L-glutamate [RHEA:18049]

Sub-pathway: carbamoyl phosphate from bicarbonate
Step 1 of 1: carbamoyl-phosphate synthase (glutamine-hydrolyzing) (EC 6.3.5.5). Genes: carA (D779_3309, W9VTQ5)
  hydrogencarbonate + L-glutamine + 2 ATP + H2O = carbamoyl phosphate + L-glutamate + 2 ADP + phosphate + 2 H(+) [RHEA:18633]
  L-glutamine + H2O = L-glutamate + NH4(+) [RHEA:15889]
Step 1 of 1: carbamoyl-phosphate synthase (glutamine-hydrolyzing) (EC 6.3.5.5); carbamoyl-phosphate synthase (ammonia) (EC 6.3.4.16). Genes: carB (D779_3310, W9VA32)
  hydrogencarbonate + L-glutamine + 2 ATP + H2O = carbamoyl phosphate + L-glutamate + 2 ADP + phosphate + 2 H(+) [RHEA:18633]
  hydrogencarbonate + NH4(+) + 2 ATP = carbamoyl phosphate + 2 ADP + phosphate + 2 H(+) [RHEA:18029]

Sub-pathway: L-arginine from L-ornithine and carbamoyl phosphate
Step 2 of 3: argininosuccinate synthase (EC 6.3.4.5). Genes: argG (D779_1192, W9VYI4)
  L-citrulline + L-aspartate + ATP = 2-(N(omega)-L-arginino)succinate + AMP + diphosphate + H(+) [RHEA:10932]
Step 3 of 3: argininosuccinate lyase (EC 4.3.2.1). Genes: argH (D779_3389, W9VKV1)
  2-(N(omega)-L-arginino)succinate = fumarate + L-arginine [RHEA:24020]
